Adenosylcobalamin biosynthesis in Nitrosopumilus oxyclinae

Class: Cofactor biosynthesis. Proteins placed by automatic annotation (unreviewed entries).

Sub-pathway: cob(II)yrinate a,c-diamide from sirohydrochlorin (anaerobic route)
Step 6 of 10: cobalt-precorrin-5B (C(1))-methyltransferase (EC 2.1.1.195). Genes: cbiD (C5F49_00500, A0A7D5M3Z7)
  Co-precorrin-5B + S-adenosyl-L-methionine = Co-precorrin-6A + S-adenosyl-L-homocysteine [RHEA:26285]
Step 8 of 10: cobalt-precorrin-6B (C(15))-methyltransferase [decarboxylating] (EC 2.1.1.196). Genes: cbiT (C5F49_00320, A0A7D5R2F5)
  Co-precorrin-6B + S-adenosyl-L-methionine = Co-precorrin-7 + S-adenosyl-L-homocysteine + CO2 [RHEA:36067]
Step 10 of 10: cobyrinate a,c-diamide synthase (glutamine-hydrolyzing) (EC 6.3.5.11). Genes: cbiA (C5F49_00480, A0A7D5M0I6)
  cob(II)yrinate + 2 L-glutamine + 2 ATP + 2 H2O = cob(II)yrinate a,c diamide + 2 L-glutamate + 2 ADP + 2 phosphate + 2 H(+) [RHEA:26289]

Sub-pathway: adenosylcobalamin from cob(II)yrinate a,c-diamide
Step 7 of 7: adenosylcobinamide-GDP ribazoletransferase (EC 2.7.8.26). Genes: cobS (C5F49_08180, A0A7D5R498)
  alpha-ribazole 5'-phosphate + adenosylcob(III)inamide-GDP = adenosylcob(III)alamin 5'-phosphate + GMP + H(+) [RHEA:23560]
  alpha-ribazole + adenosylcob(III)inamide-GDP = adenosylcob(III)alamin + GMP + H(+) [RHEA:16049]

Not placed at a step:
Other members. Genes: C5F49_00485 (A0A7D5M3P0), cobI (C5F49_00315, A0A7D5QYJ8), cobJ (C5F49_08945, A0A7D5R082), cobQ (C5F49_08190, A0A7D5R1G2), cobD (C5F49_08185, A0A7D5R5I1), cbiE (C5F49_00025, A0A7D5RD08)
